UMP biosynthesis via de novo pathway in Salsuginibacillus halophilus

Class: Pyrimidine metabolism. Proteins placed by automatic annotation (unreviewed entries).

Sub-pathway: (S)-dihydroorotate from bicarbonate
Step 1 of 3: carbamoyl-phosphate synthase (glutamine-hydrolyzing) (EC 6.3.5.5); glutaminase (EC 3.5.1.2). Genes: carA (B0H94_10223, A0A2P8HWZ8), carA (B0H94_102215, A0A2P8HXJ4)
  hydrogencarbonate + L-glutamine + 2 ATP + H2O = carbamoyl phosphate + L-glutamate + 2 ADP + phosphate + 2 H(+) [RHEA:18633]
  L-glutamine + H2O = L-glutamate + NH4(+) [RHEA:15889]
Step 1 of 3: carbamoyl-phosphate synthase (glutamine-hydrolyzing) (EC 6.3.5.5); carbamoyl-phosphate synthase (ammonia) (EC 6.3.4.16). Genes: carB (B0H94_10222, A0A2P8HX21), carB (B0H94_102214, A0A2P8HXK5)
  hydrogencarbonate + L-glutamine + 2 ATP + H2O = carbamoyl phosphate + L-glutamate + 2 ADP + phosphate + 2 H(+) [RHEA:18633]
  hydrogencarbonate + NH4(+) + 2 ATP = carbamoyl phosphate + 2 ADP + phosphate + 2 H(+) [RHEA:18029]
Step 2 of 3: aspartate carbamoyltransferase (EC 2.1.3.2). Genes: pyrB (B0H94_10224, A0A2P8HWZ7)
  carbamoyl phosphate + L-aspartate = N-carbamoyl-L-aspartate + phosphate + H(+) [RHEA:20013]

Sub-pathway: orotate from (S)-dihydroorotate (NAD(+) route)
Step 1 of 1: dihydroorotate dehydrogenase (NAD(+)) (EC 1.3.1.14). Genes: pyrD (B0H94_10220, A0A2P8HWY7)
  (S)-dihydroorotate + NAD(+) = orotate + NADH + H(+) [RHEA:13513]
  (S)-dihydroorotate + A = orotate + AH2 [RHEA:18073]

Sub-pathway: UMP from orotate
Step 1 of 2: orotate phosphoribosyltransferase (EC 2.4.2.10). Genes: pyrE (B0H94_10218, A0A2P8HX37)
  orotidine 5'-phosphate + diphosphate = orotate + 5-phospho-alpha-D-ribose 1-diphosphate [RHEA:10380]
Step 2 of 2: orotidine-5'-phosphate decarboxylase (EC 4.1.1.23). Genes: pyrF (B0H94_10219, A0A2P8HX55)
  orotidine 5'-phosphate + H(+) = UMP + CO2 [RHEA:11596]

Not placed at a step:
Other members. Genes: pyrK (B0H94_10221, A0A2P8HX05)
